Dimethylallyl diphosphate biosynthesis in Phocaeicola massiliensis B84634 = Timone 84634 = DSM 17679 = JCM 13223

Class: Isoprenoid biosynthesis. Proteins placed by automatic annotation (unreviewed entries).

Sub-pathway: dimethylallyl diphosphate from (2E)-4-hydroxy-3-methylbutenyl diphosphate
Step 1 of 1: 4-hydroxy-3-methylbut-2-enyl diphosphate reductase (EC 1.17.7.4). Genes: ispH (HMPREF1534_00090, U6RS80)
  isopentenyl diphosphate + 2 oxidized [2Fe-2S]-[ferredoxin] + H2O = (2E)-4-hydroxy-3-methylbut-2-enyl diphosphate + 2 reduced [2Fe-2S]-[ferredoxin] + 2 H(+) [RHEA:24488]
  dimethylallyl diphosphate + 2 oxidized [2Fe-2S]-[ferredoxin] + H2O = (2E)-4-hydroxy-3-methylbut-2-enyl diphosphate + 2 reduced [2Fe-2S]-[ferredoxin] + 2 H(+) [RHEA:24825]
